Organism: Micrococcus cohnii. Proteins placed by automatic annotation (unreviewed entries).

Sub-pathway: UMP from uracil
Step 1 of 1: uracil phosphoribosyltransferase (EC 2.4.2.9). Genes: upp (HDA30_002011, A0A7W7M4D9)
  UMP + diphosphate = 5-phospho-alpha-D-ribose 1-diphosphate + uracil [RHEA:13017]

Pathway: UMP biosynthesis via salvage pathway (pyrimidine metabolism) in Micrococcus cohnii.
